Organism: Candidatus Kinetoplastidibacterium kentomonadis. Proteins placed by automatic annotation (unreviewed entries).

Sub-pathway: pyridoxal 5'-phosphate from pyridoxine 5'-phosphate
Step 1 of 1: pyridoxal 5'-phosphate synthase (EC 1.4.3.5). Genes: pdxH (CKSOR_00534, A0A3Q8ERU9)
  pyridoxine 5'-phosphate + O2 = pyridoxal 5'-phosphate + H2O2 [RHEA:15149]
  pyridoxamine 5'-phosphate + O2 + H2O = pyridoxal 5'-phosphate + H2O2 + NH4(+) [RHEA:15817]

Pathway: pyridoxal 5'-phosphate salvage (cofactor metabolism) in Candidatus Kinetoplastidibacterium kentomonadis.
